Organism: Zea mays M162W
Source: MaizeGDB_E2P2_M162W E2P2 pathway table (computationally predicted pathway/genome database)

Reactions in order:
1. GTP + H2O => H+ + formate + 7,8-dihydroneopterin 3'-triphosphate (EC 3.5.4.16)
   enzyme: GTP cyclohydrolase I, encoded by Zm00033ab070600, Zm00033ab458240
2. 7,8-dihydroneopterin 3'-triphosphate + H2O => H+ + 7,8-dihydroneopterin 3'-phosphate + diphosphate (EC 3.6.1.67)
   no enzyme is linked to this step in the database
3. 7,8-dihydroneopterin 3'-phosphate + H2O => D-erythro-7,8-dihydroneopterin + phosphate (EC 3.6.1)
   no enzyme is linked to this step in the database
4. D-erythro-7,8-dihydroneopterin => glycolaldehyde + 6-(hydroxymethyl)-7,8-dihydropterin (EC 4.1.2.25)
   enzyme: dihydroneopterin aldolase, encoded by Zm00033ab041720, Zm00033ab041850
5. 6-(hydroxymethyl)-7,8-dihydropterin + ATP => H+ + (7,8-dihydropterin-6-yl)methyl diphosphate + AMP (EC 2.7.6.3)
   enzyme: 2-amino-4-hydroxy-6-hydroxymethyldihydropteridine diphosphokinase, encoded by Zm00033ab339440
6. chorismate + L-glutamine => 4-amino-4-deoxychorismate + L-glutamate (EC 2.6.1.85)
   enzyme: aminodeoxychorismate synthase, encoded by Zm00033ab290080
7. 4-amino-4-deoxychorismate => H+ + 4-aminobenzoate + pyruvate (EC 4.1.3.38)
   enzyme: aminodeoxychorismate lyase, encoded by Zm00033ab124850, Zm00033ab207040, Zm00033ab251580
8. (7,8-dihydropterin-6-yl)methyl diphosphate + 4-aminobenzoate => 7,8-dihydropteroate + diphosphate (EC 2.5.1.15)
   enzyme: dihydropteroate synthase, encoded by Zm00033ab339440
   follows step 5
9. L-glutamate + 7,8-dihydropteroate + ATP => H+ + 7,8-dihydrofolate monoglutamate + phosphate + ADP (EC 6.3.2.12)
   enzyme: dihydrofolate synthase, encoded by Zm00033ab144690, Zm00033ab433660
10. a 7,8-dihydrofolate + NADPH + H+ => a tetrahydrofolate + NADP+ (EC 1.5.1.3)
   enzyme: dihydrofolate reductase, encoded by Zm00033ab028420, Zm00033ab085490, Zm00033ab117410, Zm00033ab118440, Zm00033ab179470, Zm00033ab190030, Zm00033ab351120
11. a tetrahydrofolate + L-glutamate + ATP => a tetrahydrofolate + ADP + phosphate (EC 6.3.2.17)
   enzyme: tetrahydrofolate synthase, encoded by Zm00033ab046670, Zm00033ab118580, Zm00033ab275780, Zm00033ab309940, Zm00033ab427250
12. 5,6,7,8-tetrahydrofolate + L-glutamate + ATP => 2 H+ + THF-L-glutamate + ADP + phosphate (EC 6.3.2.17)
   enzyme: tetrahydrofolate synthase, encoded by Zm00033ab046670, Zm00033ab118580, Zm00033ab275780, Zm00033ab309940, Zm00033ab427250
   follows step 10
13. UDP-α-D-glucose + 4-aminobenzoate => p-aminobenzoate-β-D-glucopyranosyl ester + UDP
   no enzyme is linked to this step in the database
   follows step 7
14. a 5,10-methenyltetrahydrofolate + H2O <=> an N10-formyltetrahydrofolate + H+ (EC 3.5.4.9)
   enzyme: methenyltetrahydrofolate cyclohydrolase, encoded by Zm00033ab103420, Zm00033ab220810, Zm00033ab375570
15. an N10-formyltetrahydrofolate + ADP + phosphate <=> a tetrahydrofolate + ATP + formate (EC 6.3.4.3)
   enzyme: formate--tetrahydrofolate ligase, encoded by Zm00033ab333820

Genes (27): Zm00033ab070600, Zm00033ab458240, Zm00033ab041720, Zm00033ab041850, Zm00033ab339440, Zm00033ab290080, Zm00033ab124850, Zm00033ab207040, Zm00033ab251580, Zm00033ab144690, Zm00033ab433660, Zm00033ab028420, Zm00033ab085490, Zm00033ab117410, Zm00033ab118440, Zm00033ab179470, Zm00033ab190030, Zm00033ab351120, Zm00033ab046670, Zm00033ab118580, Zm00033ab275780, Zm00033ab309940, Zm00033ab427250, Zm00033ab103420, Zm00033ab220810, Zm00033ab375570, Zm00033ab333820

Pathway name: tetrahydrofolate biosynthesis II

Identifier: PWY-3742
Pathway class: Folate Biosynthesis
Evidence in the reference record: computational

Summary (from the reference record of this pathway):
General information: Tetrahydrofolate (vitamin B9) and its derivatives, commonly termed folates, are vital cofactors for enzymes mediating one-carbon-transfer reactions [PMID 9190084] [PMID 10785666]. Folates are involved in a wide range of key metabolic functions including the biosynthesis of methionine, purines, thymidylate and panthotenate. In plants folates are also involved in photorespiration, amino acid metabolism and chloroplastic protein biosynthesis [PMID 11960743] [PMID 12644692]. The fluxes through C1 pathways mediated by folates are especially high for methylated compounds such as the secondary metabolites lignin, alkaloids and betaines and for primary metabolites such as choline, pectine and chlorophyll [PMID 11337394]. Although the biosynthetic steps in microbial folate biosynthesis essentially mirror the plant variant several differences are noteworthy. In contrast to the bacteria pathway (superpathway of tetrahydrofolate biosynthesis and salvage) which predominantly takes place in the cytosol, the plant variant of tetrahydrofolate biosynthesis is split between three subcellular compartments [PMID 11960743]. Several plant enzymes involved in the tetrahydrofolate biosynthesis differ from their microbial counterparts with regard to functionality, regulation and composition [PMID 9190084] [PMID 14745019] [PMID 15500462]. Plants prefer the polyglutamylated forms of folates (compare folate polyglutamylation, folate polyglutamylation II) since the turnover rate of those compounds is markedly increased [PMID 9190084] and meets the high demands for folates as observed in plants [PMID 11960743]. In addition the conjugated forms of folate facilitate the retention of the vitamin within the cell and its subcellular compartments [PMID 1916088]. Bacteria, fungi, and plants synthesize folates de novo, but humans are unable to synthesize folate and need a dietary supply. Lack of folate is the most serious vitamin deficiency decease for humans and results in reduced DNA synthesis and cell division rate. Folates are, to a varying degree, all unstable, due to the oxidative cleavage into pteridine and pPABA glutamate moieties which is additionally promoted by light. The high demand for folate in fundamental metabolic processes and their chemical susceptibility to oxygen and light may be part of the difficulties to prevent folate deficiency even in highly developed countries and has aroused intensive research to genetically engineer the folate biosynthetic pathway. Special information: Folates are tripartite molecules and are made up of pterin, p-aminobenzoate (pABA) and glutamate moieties. In plants the pterin moiety is formed from GTP in the cytosol, which couples to pABA (synthesized in plastids) in mitochondria followed by subsequent glutamylation and reduction steps which may take place in cytosol, mitochondria and plastids [PMID 11960743] [PMID 11752472]. The one-carbon units are either attached to the N-5 of the pterin moiety, to the N-10 of the pAPA moiety or are brigded in between those two (e.g. 5,10-methenyl or methylene-THF). Increased efforts in research to unravel the plant folate biosynthesis have recently resulted in the cloning of the missing plant enzymes - aminodeoxychorismate synthase (ADCS) [PMID 14745019], aminodeoxychorismate lyase (ADC lyase) [PMID 15500462] and dihydroneopterin aldolase (DHN aldolase) [PMID 15107504] [PMID 15165863]completing the enzymatic steps in folate biosynthesis. In the pABA branch a reaction unique to plants has been identified, which reversibly converts pABA to its glucose ester by a cytosolic glucosyltransferase. It has been shown that most of the pAPA in plants exists as glucose ester. Although the physiological function of this reaction remains to be elucidated the glucose ester was proposed to be involved in storage and transportation processes of pAPA [PMID 12668665]. The complete set of folate enzymes is only present in mitochondria. However, the recent discovery that folylpolyglutamate synthases are present in cytosol, mitochondria and plastids with each of them encoded by a different gene in Arabidopsis thaliana [PMID 11752472] points to the fact that at least parts of the pathway can be carried out independently in those compartments. Interestingly, the enzyme hydrolyzing the polyglutamylated folates (γ-glutamyl hydrolase) has been found to be an extracellular enzyme in plants [PMID 8912628]. Consequently, the transport and exact conversion of folates and their derivatives within the different cell compartments and their regulation pattern remains to be clarified before successfully attempting the endeavor to genetically engineer this pathway.
